Organism: Galdieria sulphuraria

Inferred computationally, by protein orthology, from the curated rice pathway; names of forms and residue numbers follow that pathway's proteins.

Steps:

Step 1: expression of LOS2 homolog
Outputs: LOS2 homolog
Compartment: nucleoplasm
Where:
  LOS2 homolog = any of LOS2 homolog (Gasu_21490), Gasu_21490

Members (1): Gasu_21490

Pathway: Response to cold temperature
Plant Reactome R-GSU-8879007; GO: response to cold (GO:0009409)

Parent pathway: Responses to stimuli: abiotic stimuli and stresses